Organism: Arabidopsis thaliana
Source: MapMan bin assignment (MapMan store resource 532)

Genes assigned to this bin (1):
- GEX1 (gamete expressed protein 1)

MapMan bin: Plant reproduction > fertilization > karyogamy factor (GEX1)
Identifier: 28.3.6
Parent bin: Plant reproduction > fertilization
